# Butanoate metabolism - Sarcophilus harrisii (Tasmanian devil)
KEGG pathway shr00650
Organism: Sarcophilus harrisii (Tasmanian devil) (Eukaryotes > Animals > Mammals > other Metatheria)
Derived from the reference map by orthology, which does not show that the pathway is active here.
Class: Metabolism > Carbohydrate metabolism

GABA (gamma-Aminobutyrate) shunt (module M00027, complete in this genome)
1) L-Glutamate => 4-Aminobutanoate. L-Glutamate <=> 4-Aminobutanoate + CO2 (R00261, EC 4.1.1.15). Catalysed by glutamate decarboxylase: GAD2 (100920746), GAD1 (100927760).
2) 4-Aminobutanoate <=> Succinate semialdehyde. 4-Aminobutanoate + 2-Oxoglutarate <=> Succinate semialdehyde + L-Glutamate (R01648, EC 2.6.1.19). Catalysed by 4-aminobutyrate aminotransferase / (S)-3-amino-2-methylpropionate transaminase: ABAT (100922618).
3) Succinate semialdehyde => Succinate. Succinate semialdehyde + NAD+ + H2O <=> Succinate + NADH + H+ (R00713, EC 1.2.1.24). Catalysed by succinate-semialdehyde dehydrogenase: ALDH5A1 (100931547).

Ketone body biosynthesis, acetyl-CoA => acetoacetate/3-hydroxybutyrate/acetone (module M00088, partly present)
1) Acetyl-CoA <=> Acetoacetyl-CoA. 2 Acetyl-CoA <=> CoA + Acetoacetyl-CoA (R00238, EC 2.3.1.9). Catalysed by acetyl-CoA C-acetyltransferase: ACAT2 (100913429), ACAT1 (100925426).
2) Acetoacetyl-CoA + Acetyl-CoA => (S)-3-Hydroxy-3-methylglutaryl-CoA. (S)-3-Hydroxy-3-methylglutaryl-CoA + CoA <=> Acetyl-CoA + H2O + Acetoacetyl-CoA (R01978, EC 2.3.3.10). Catalysed by hydroxymethylglutaryl-CoA synthase: HMGCS2 (100914059), HMGCS1 (100926626).
3) (S)-3-Hydroxy-3-methylglutaryl-CoA => Acetoacetate + Acetyl-CoA. (S)-3-Hydroxy-3-methylglutaryl-CoA <=> Acetyl-CoA + Acetoacetate (R01360, EC 4.1.3.4). Catalysed by hydroxymethylglutaryl-CoA lyase: HMGCL (100920023), HMGCLL1 (100931410).
4) Acetoacetate <=> (R)-3-Hydroxybutanoate. (R)-3-Hydroxybutanoate + NAD+ <=> Acetoacetate + NADH + H+ (R01361, EC 1.1.1.30). Catalysed by 3-hydroxybutyrate dehydrogenase: 100925960.
5) From the product of step 3: Acetoacetate => Acetone. Reaction R01366. No gene is listed for this step.

Further reactions
* Acetoacetate <=> Acetoacetyl-CoA. Succinyl-CoA + Acetoacetate <=> Succinate + Acetoacetyl-CoA (R00410, EC 2.8.3.5). Catalysed by 3-oxoacid CoA-transferase: OXCT1 (100930489).
* Acetoacetate => Acetoacetyl-CoA. ATP + Acetoacetate + CoA <=> AMP + Diphosphate + Acetoacetyl-CoA (R01357, EC 6.2.1.16). Catalysed by acetoacetyl-CoA synthetase: AACS (100918094).
* Butanoyl-CoA => Crotonoyl-CoA. Butanoyl-CoA + FAD <=> FADH2 + Crotonoyl-CoA (R01175, EC 1.3.8.1). Catalysed by butyryl-CoA dehydrogenase: ACADS (100917746).
* Butanoic acid => Butanoyl-CoA. ATP + Butanoic acid + CoA <=> AMP + Diphosphate + Butanoyl-CoA (R01176, EC 6.2.1.2). Catalysed by medium-chain acyl-CoA synthetase: ACSM5 (100927836), 100932504; medium-chain acyl-CoA ligase / lipoate-activating enzyme: 100932766.
* Crotonoyl-CoA <=> (S)-3-Hydroxybutanoyl-CoA. (S)-3-Hydroxybutanoyl-CoA <=> Crotonoyl-CoA + H2O (R03026, EC 4.2.1.17). Catalysed by enoyl-CoA hydratase: ECHS1 (100934811); enoyl-CoA hydratase / 3-hydroxyacyl-CoA dehydrogenase / 3,2-trans-enoyl-CoA isomerase: EHHADH (100913272); enoyl-CoA hydratase / long-chain 3-hydroxyacyl-CoA dehydrogenase: HADHA (100928252).
* (S)-3-Hydroxybutanoyl-CoA <=> Acetoacetyl-CoA. (S)-3-Hydroxybutanoyl-CoA + NAD+ <=> Acetoacetyl-CoA + NADH + H+ (R01975, EC 1.1.1.35). Catalysed by 3-hydroxyacyl-CoA dehydrogenase: HADH (100933168); enoyl-CoA hydratase / 3-hydroxyacyl-CoA dehydrogenase / 3,2-trans-enoyl-CoA isomerase: EHHADH.
* 2-Oxoglutarate => 2-Hydroxyglutarate. 2-Hydroxyglutarate + FAD <=> 2-Oxoglutarate + FADH2 (R03534, EC 1.1.99.2). Catalysed by 2-hydroxyglutarate dehydrogenase: L2HGDH (100933496).

Compounds on the reference map, across all species
Pyruvate; Acetyl-CoA; L-Glutamate; 2-Oxoglutarate; Succinate; Succinyl-CoA; Fumarate; Methanol; Butanoyl-CoA; Acetoacetate; Acetone; Succinate semialdehyde; Butanoic acid; Acetoacetyl-CoA; 4-Aminobutanoate; (S)-3-Hydroxy-3-methylglutaryl-CoA; (R)-Malate; Diacetyl; (R)-Acetoin; Crotonoyl-CoA; 4-Hydroxybutanoic acid; (R)-3-Hydroxybutanoate; (S)-3-Hydroxybutanoyl-CoA; Maleic acid; Butanal; (S)-Acetoin; Propan-2-ol; Vinylacetyl-CoA; Glutaconyl-1-CoA; Butanoylphosphate; 2-Hydroxyglutarate; (R,R)-Butane-2,3-diol; (S,S)-Butane-2,3-diol; 2-Hydroxyglutaryl-CoA; (R)-3-Hydroxybutanoyl-CoA; (R)-3-((R)-3-Hydroxybutanoyloxy)butanoate; (S)-2-Acetolactate; 1-Butanol; Poly-beta-hydroxybutyrate; 3-Butynoate; 3-Butyn-1-al; 3-Butyn-1-ol; 4-Hydroxybutyryl-CoA; Methyl acetate; meso-2,3-Butanediol; Propane; Butane

Modules complete in this genome
* GABA (gamma-Aminobutyrate) shunt (M00027)

Related pathways
* Glycolysis / Gluconeogenesis; Citrate cycle (TCA cycle); Alanine, aspartate and glutamate metabolism; Arginine and proline metabolism; Pyruvate metabolism; Vitamin B6 metabolism
